Pathway: Acarbose and validamycin biosynthesis - Sphingomonas cannabina
KEGG pathway scab00525
Organism: Sphingomonas cannabina (Prokaryotes > Bacteria > Alphaproteobacteria > Sphingomonas)
Projected from a reference pathway through KEGG orthologs, so not all of it need apply to this organism.
Class: Metabolism > Biosynthesis of other secondary metabolites

Reactions
* D-Glucose 1-phosphate => dTDP-glucose. dTTP + D-Glucose 1-phosphate <=> Diphosphate + dTDP-glucose (R02328, EC 2.7.7.24). Catalysed by glucose-1-phosphate thymidylyltransferase: rfbA (LZK98_15270).
* dTDP-glucose => dTDP-4-oxo-6-deoxy-D-glucose. dTDP-glucose <=> dTDP-4-oxo-6-deoxy-D-glucose + H2O (R06513, EC 4.2.1.46). Catalysed by dTDP-glucose 4,6-dehydratase: rfbB (LZK98_15265).
